Pathway: Steroid degradation - Steroidobacter denitrificans
KEGG pathway sdf00984
Organism: Steroidobacter denitrificans (Prokaryotes > Bacteria > other Gammaproteobacteria > Steroidobacter)
Derived from the reference map by orthology, which does not show that the pathway is active here.
Class: Metabolism > Xenobiotics biodegradation and metabolism

Reactions
Androstenedione => Androsta-1,4-diene-3,17-dione. Androstenedione + Acceptor <=> Androsta-1,4-diene-3,17-dione + Reduced acceptor (R09884, EC 1.3.99.4). Catalysed by 3-oxosteroid 1-dehydrogenase: ACG33_00240, ACG33_03450.
3-Hydroxy-9,10-secoandrosta-1,3,5(10)-triene-9,17-dione => 3,4-Dihydroxy-9,10-secoandrosta-1,3,5(10)-triene-9,17-dione. 3-Hydroxy-9,10-secoandrosta-1,3,5(10)-triene-9,17-dione + Reduced FMN + Oxygen <=> 3,4-Dihydroxy-9,10-secoandrosta-1,3,5(10)-triene-9,17-dione + FMN + H2O (R09819, EC 1.14.14.12). Catalysed by 3-hydroxy-9,10-secoandrosta-1,3,5(10)-triene-9,17-dione monooxygenase reductase component: ACG33_09600.
3-[(3aS,4S,7aS)-7a-Methyl-1,5-dioxo-octahydro-1H-inden-4-yl]propanoate => 3-[(3aS,4S,7aS)-7a-Methyl-1,5-dioxo-octahydro-1H-inden-4-yl]propanoyl-CoA. ATP + 3-[(3aS,4S,7aS)-7a-Methyl-1,5-dioxo-octahydro-1H-inden-4-yl]propanoate + CoA <=> AMP + Diphosphate + 3-[(3aS,4S,7aS)-7a-Methyl-1,5-dioxo-octahydro-1H-inden-4-yl]propanoyl-CoA (R10769, EC 6.2.1.41). Catalysed by HIP---CoA ligase: ACG33_03745, ACG33_09100.
3-[(3aS,4S,7aS)-7a-Methyl-1,5-dioxo-octahydro-1H-inden-4-yl]propanoyl-CoA <=> 3-[(3aS,4S,5R,7aS)-5-Hydroxy-7a-methyl-1-oxooctahydro-1H-inden-4-yl]propanoyl-CoA (R13475, EC 1.1.-.-). Catalysed by hydroxylacyl dehydrogenase: ACG33_00370.
3-[(3aS,4S,5R,7aS)-5-Hydroxy-7a-methyl-1-oxooctahydro-1H-inden-4-yl]propanoyl-CoA => (2E)-3-[(3aS,4S,5R,7aS)-5-Hydroxy-7a-methyl-1-oxooctahydro-1H-inden-4-yl]prop-2-enoyl-CoA. 3-[(3aS,4S,5R,7aS)-5-Hydroxy-7a-methyl-1-oxooctahydro-1H-inden-4-yl]propanoyl-CoA + Acceptor <=> (2E)-3-[(3aS,4S,5R,7aS)-5-Hydroxy-7a-methyl-1-oxooctahydro-1H-inden-4-yl]prop-2-enoyl-CoA + Reduced acceptor (R13476, EC 1.3.99.-). Catalysed by 5OH-HIP-CoA dehydrogenase: ACG33_00360; 5OH-HIP-CoA dehydrogenase: ACG33_00365.
(2E)-3-[(3aS,4S,5R,7aS)-5-Hydroxy-7a-methyl-1-oxooctahydro-1H-inden-4-yl]prop-2-enoyl-CoA => 3-[(3aS,4S,5R,7aS)-5-Hydroxy-7a-methyl-1-oxooctahydro-1H-inden-4-yl]-3-hydroxypropanoyl-CoA. (2E)-3-[(3aS,4S,5R,7aS)-5-Hydroxy-7a-methyl-1-oxooctahydro-1H-inden-4-yl]prop-2-enoyl-CoA + H2O <=> 3-[(3aS,4S,5R,7aS)-5-Hydroxy-7a-methyl-1-oxooctahydro-1H-inden-4-yl]-3-hydroxypropanoyl-CoA (R13477, EC 4.2.1.-). Catalysed by enoyl-CoA hydratase: ACG33_00375.
3-[(3aS,4S,5R,7aS)-5-Hydroxy-7a-methyl-1-oxooctahydro-1H-inden-4-yl]-3-hydroxypropanoyl-CoA <=> 3-[(3aS,4S,5R,7aS)-5-Hydroxy-7a-methyl-1-oxooctahydro-1H-inden-4-yl]-3-oxopropanoyl-CoA (R13478). Catalysed by 3-hydroxyl acyl-CoA dehydrogenase: ACG33_00355.
3-[(3aS,4S,5R,7aS)-5-Hydroxy-7a-methyl-1-oxooctahydro-1H-inden-4-yl]-3-oxopropanoyl-CoA => Acetyl-CoA + (3aS,4S,5R,7aS)-5-Hydroxy-7a-methyl-1-oxooctahydro-1H-indene-4-carboxyl-CoA. 3-[(3aS,4S,5R,7aS)-5-Hydroxy-7a-methyl-1-oxooctahydro-1H-inden-4-yl]-3-oxopropanoyl-CoA + CoA <=> (3aS,4S,5R,7aS)-5-Hydroxy-7a-methyl-1-oxooctahydro-1H-indene-4-carboxyl-CoA + Acetyl-CoA (R13479, EC 2.3.1.16). Catalysed by acetyl-CoA acyltransferase: ACG33_00350, ACG33_00745.
(3aS,4S,5R,7aS)-5-Hydroxy-7a-methyl-1-oxooctahydro-1H-indene-4-carboxyl-CoA <=> (7aS)-7a-Methyl-1,5-dioxo-2,3,5,6,7,7a-hexahydro-1H-indene-4-carboxyl-CoA (R13480). Catalysed by hydroxylacyl dehydrogenase: ACG33_00370; acyl-CoA dehydrogenase: ACG33_00330.
(7aS)-7a-Methyl-1,5-dioxo-2,3,5,6,7,7a-hexahydro-1H-indene-4-carboxyl-CoA => (3R)-2-(2-carboxyethyl)-3-methyl-6-oxocyclohex-1-ene-1-carboxyl-CoA. (7aS)-7a-Methyl-1,5-dioxo-2,3,5,6,7,7a-hexahydro-1H-indene-4-carboxyl-CoA + H2O <=> (3R)-2-(2-carboxyethyl)-3-methyl-6-oxocyclohex-1-ene-1-carboxyl-CoA (R13481, EC 4.1.-.-). Catalysed by HIEC-CoA hydrolase: ACG33_00335.
(3R)-2-(2-carboxyethyl)-3-methyl-6-oxocyclohex-1-ene-1-carboxyl-CoA => 9-Carboxy-6-methyl-3,7-dioxononanoyl-CoA. (3R)-2-(2-carboxyethyl)-3-methyl-6-oxocyclohex-1-ene-1-carboxyl-CoA + H2O <=> 9-Carboxy-6-methyl-3,7-dioxononanoyl-CoA (R13482, EC 4.1.-.-). Catalysed by COCHEA-CoA hydrolase alpha subunit: ACG33_00310; COCHEA-CoA hydrolase beta subunit: ACG33_00315.
9-Carboxy-6-methyl-3,7-dioxononanoyl-CoA => Acetyl-CoA + 7-Carboxy-4-methyl-5-oxoheptanoyl-CoA. 9-Carboxy-6-methyl-3,7-dioxononanoyl-CoA + CoA <=> 7-Carboxy-4-methyl-5-oxoheptanoyl-CoA + Acetyl-CoA (R13483, EC 2.3.1.16). Catalysed by acetyl-CoA acyltransferase: ACG33_00350, ACG33_00745.
7-Carboxy-4-methyl-5-oxoheptanoyl-CoA => (2E)-7-Carboxy-4-methyl-5-oxohept-2-enoyl-CoA. 7-Carboxy-4-methyl-5-oxoheptanoyl-CoA + Acceptor <=> (2E)-7-Carboxy-4-methyl-5-oxohept-2-enoyl-CoA + Reduced acceptor (R13484, EC 1.3.99.-). Catalysed by acyl-CoA dehydrogenase: ACG33_00340; acyl-CoA dehydrogenase: ACG33_00345.
(25S)-3-Oxocholest-4-en-26-oyl-CoA => 3-Oxocholest-4,24-dien-26-oyl-CoA. (25S)-3-Oxocholest-4-en-26-oyl-CoA + Acceptor <=> 3-Oxocholest-4,24-dien-26-oyl-CoA + Reduced acceptor (R13463, EC 1.3.99.-). Catalysed by 3-oxocholest-4-en-26-oyl-CoA dehydrogenase alpha subunit: ACG33_00215, ACG33_03445, ACG33_03930; 3-oxocholest-4-en-26-oyl-CoA dehydrogenase beta subunit: ACG33_00225.
(25R)-3-Oxocholest-4-en-26-oyl-CoA <=> (25S)-3-Oxocholest-4-en-26-oyl-CoA (R13462, EC 5.1.99.4). Catalysed by alpha-methylacyl-CoA racemase: ACG33_03935, ACG33_06510.
3,24-Dioxocholest-4-en-26-oyl-CoA => Propanoyl-CoA + 3-Oxochol-4-en-24-oyl-CoA. 3,24-Dioxocholest-4-en-26-oyl-CoA + CoA <=> 3-Oxochol-4-en-24-oyl-CoA + Propanoyl-CoA (R13467, EC 2.3.1.16). Catalysed by acetyl-CoA acyltransferase: ACG33_00350, ACG33_00745.
3,22-Dioxochol-4-en-24-oyl-CoA => Acetyl-CoA + 3-Oxopregnene-20-carboxyl-CoA. 3,22-Dioxochol-4-en-24-oyl-CoA + CoA <=> 3-Oxopregnene-20-carboxyl-CoA + Acetyl-CoA (R13471, EC 2.3.1.16). Catalysed by acetyl-CoA acyltransferase: ACG33_00350, ACG33_00745.
3-Oxo-4,17-pregnadiene-20-carboxyl-CoA => 17-Hydroxy-3-oxo-4-pregnene-20-carboxyl-CoA. 3-Oxo-4,17-pregnadiene-20-carboxyl-CoA + H2O <=> 17-Hydroxy-3-oxo-4-pregnene-20-carboxyl-CoA (R13473, EC 4.2.1.-). Catalysed by 3-oxo-4,17-pregnadiene-20-carboxyl-CoA hydratase alpha subunit: ACG33_00220; 3-oxo-4,17-pregnadiene-20-carboxyl-CoA hydratase beta subunit: ACG33_00230.
17-Hydroxy-3-oxo-4-pregnene-20-carboxyl-CoA => Propanoyl-CoA + Androstenedione. 17-Hydroxy-3-oxo-4-pregnene-20-carboxyl-CoA <=> Androstenedione + Propanoyl-CoA (R13474, EC 4.1.3.-). Catalysed by 17-hydroxy-3-oxo-4-pregnene-20-carboxyl-CoA lyase: ACG33_00235.
